MapMan bin: Protein biosynthesis > organelle machinery > translation elongation
Species: Lotus japonicus
Database: MapMan bin assignment (PLAZA 5.0)
Identifier: 17.7.4
Parent bin: Protein biosynthesis > organelle machinery
Child terms with annotated genes: Protein biosynthesis > organelle machinery > translation elongation > elongation factor (EF-Tu) (4); Protein biosynthesis > organelle machinery > translation elongation > elongation factor (EF-Ts) (2); Protein biosynthesis > organelle machinery > translation elongation > elongation factor (EF-G) (2); Protein biosynthesis > organelle machinery > translation elongation > elongation factor (EF-P) (2)

Protein biosynthesis > organelle machinery > translation elongation > elongation factor (EF-Tu) (4):
Lj6g0018717, Lj1g0018205, Lj4g0021983, Lj1g0007555

Protein biosynthesis > organelle machinery > translation elongation > elongation factor (EF-Ts) (2):
Lj2g0008578, Lj2g0010575

Protein biosynthesis > organelle machinery > translation elongation > elongation factor (EF-G) (2):
- Lj1g0021366
- Lj4g0014291

Protein biosynthesis > organelle machinery > translation elongation > elongation factor (EF-P) (2):
Lj6g0008878, Lj1g0000237
